MapMan bin: Chromatin organisation > nucleosome remodeling > other chromatin remodeling activities
Species: Quercus lobata
Database: MapMan bin assignment (PLAZA 5.0)
Identifier: 12.4.8
Parent bin: Chromatin organisation > nucleosome remodeling
Child terms with annotated genes: Chromatin organisation > nucleosome remodeling > other chromatin remodeling activities > Rad54-like group (2); Chromatin organisation > nucleosome remodeling > other chromatin remodeling activities > SSO1653-like group (9); Chromatin organisation > nucleosome remodeling > other chromatin remodeling activities > Rad5/16-like group (6)

Chromatin organisation > nucleosome remodeling > other chromatin remodeling activities > Rad54-like group (2):
- RAD54 (DNA repair/recombination protein)
- QL03p029602

Chromatin organisation > nucleosome remodeling > other chromatin remodeling activities > SSO1653-like group (9):
- CHR24 (chromatin remodeling 24)
- CHR8 (chromatin remodeling 8)
- LOC115986364 (F-box protein At3g54460-like)
- LOC115986438 (F-box protein At3g54460-like)
- QL08p039603
- QL08p065069
- QL08p065080
- QL09p044755
- QL10p041836

Chromatin organisation > nucleosome remodeling > other chromatin remodeling activities > Rad5/16-like group (6):
- LOC115993802 (Helicase protein with RING/U-box domain-containing protein)
- QL01p000579
- QL01p000485
- QL07p012138
- LOC115988319 (helicase-like transcription factor CHR28)
- RAD5 (DNA/RNA helicase protein)
